Protoporphyrin-IX biosynthesis in Fictibacillus phosphorivorans

Class: Porphyrin-containing compound metabolism. Proteins placed by automatic annotation (unreviewed entries).

Sub-pathway: 5-aminolevulinate from L-glutamyl-tRNA(Glu)
Step 1 of 2: glutamyl-tRNA reductase (EC 1.2.1.70). Genes: hemA (AWM68_10025, A0A163Q2K3), hemA (ABE65_015085, A0A168W5L1)
  (S)-4-amino-5-oxopentanoate + tRNA(Glu) + NADP(+) = L-glutamyl-tRNA(Glu) + NADPH + H(+) [RHEA:12344]
Step 2 of 2: glutamate-1-semialdehyde 2,1-aminomutase (EC 5.4.3.8). Genes: hemL (ABE65_002630, A0A160IIH5), hemL (ABE65_015060, A0A160IP40), hemL (AWM68_10000, A0A163Q895), hemL (AWM68_20695, A0A163QS18)
  (S)-4-amino-5-oxopentanoate = 5-aminolevulinate [RHEA:14265]

Sub-pathway: coproporphyrinogen-III from 5-aminolevulinate
Step 1 of 4: porphobilinogen synthase (EC 4.2.1.24). Genes: AWM68_10005 (A0A161RSX7), ABE65_015065 (A0A168W5H5)
  2 5-aminolevulinate = porphobilinogen + 2 H2O + H(+) [RHEA:24064]
Step 3 of 4: uroporphyrinogen-III synthase (EC 4.2.1.75). Genes: ABE65_015070 (A0A160IPJ9), AWM68_10010 (A0A165N3P3)
  hydroxymethylbilane = uroporphyrinogen III + H2O [RHEA:18965]
Step 4 of 4: uroporphyrinogen decarboxylase (EC 4.1.1.37). Genes: hemE (ABE65_003670, A0A160IRU7), hemE (AWM68_05030, A0A165NQU9)
  uroporphyrinogen III + 4 H(+) = coproporphyrinogen III + 4 CO2 [RHEA:19865]
